Malonyl-CoA biosynthesis in Siphonobacter aquaeclarae

Class: Lipid metabolism. Proteins placed by automatic annotation (unreviewed entries).

Sub-pathway: malonyl-CoA from acetyl-CoA
Step 1 of 1: biotin carboxylase (EC 6.3.4.14). Genes: SAMN04488090_4561 (A0A1G9X5D1)
  N(6)-biotinyl-L-lysyl-[protein] + hydrogencarbonate + ATP = N(6)-carboxybiotinyl-L-lysyl-[protein] + ADP + phosphate + H(+) [RHEA:13501]
Step 1 of 1: acetyl-CoA carboxytransferase (EC 2.1.3.15). Genes: accA (SAMN04488090_3572, A0A1G9TIA8), accD (SAMN04488090_4453, A0A1G9WW38)
  N(6)-carboxybiotinyl-L-lysyl-[protein] + acetyl-CoA = N(6)-biotinyl-L-lysyl-[protein] + malonyl-CoA [RHEA:54728]

Not placed at a step:
Other members. Genes: SAMN04488090_2562 (A0A1G9QBT6)
